Organism: Populus trichocarpa
Source: MapMan bin assignment (PLAZA 5.0)

Genes assigned to this bin (2):
- LOC18100928 (lipase-like PAD4)
- LOC7466874 (lipase-like PAD4)

MapMan bin: External stimuli response > pathogen > effector-triggered immunity (ETI) network > EDS1-PAD4/SAG101 signalling heterodimers > component PAD4
Identifier: 26.9.2.4.2
Parent bin: External stimuli response > pathogen > effector-triggered immunity (ETI) network > EDS1-PAD4/SAG101 signalling heterodimers
